mir-124 predicted interactions with cell cycle and differentiation
Pan troglodytes pathway, WikiPathways WP3595
This pathway was inferred from Homo sapiens pathway WP3595.gpml (WP3595_r89883) with a 100.0% conversion rate.
Classified as: regulatory pathway

Schematic of predicted interactions of miR-124 with cell cycle and cell differentiation machinery.

A genomewide miRNA mimic toxicity screen indicates common and selective vulnerabilities of epithelial ovarian cancer cells. miR-124 is selectively toxic, mainly by inducing terminal cell differentiation via its target SIX4.

Steps of the pathway:
- hsa-miR-124a -| PTBP1
- hsa-miR-124a -| CTDSP1 (inhibited by PTBP1)
- hsa-miR-124a -| SIX4
- CTDSP1 -| Neuronal differentiation
- SIX4 -> Cell cycle progression
- SIX4 -| STRADB
- STRADB -> STK11
- STK11 -> PRKAA1
- PRKAA1 -> Cell polarity and differentiation

Gene products (7): hsa-miR-124a, SIX4, STRADB, STK11, PRKAA1, PTBP1, CTDSP1

References:
- Shields BB et al. (2015) A genome-scale screen reveals context-dependent ovarian cancer sensitivity to miRNA overexpression. Mol Syst Biol. PMID 26655797